A KEGG organism pathway
Organism: Rheinheimera sp. D18 (Prokaryotes > Bacteria > other Gammaproteobacteria > Rheinheimera)
Projected from a reference pathway through KEGG orthologs, so not all of it need apply to this organism.

## Reaction sequence 1
1) 3-Phospho-D-glycerate => 3-Phosphonooxypyruvate. 3-Phospho-D-glycerate + NAD+ <=> 3-Phosphonooxypyruvate + NADH + H+ (R01513, EC 1.1.1.95). Catalysed by D-3-phosphoglycerate dehydrogenase / 2-oxoglutarate reductase: E0Z06_09700.
2) 3-Phosphonooxypyruvate => O-Phospho-L-serine. O-Phospho-L-serine + 2-Oxoglutarate <=> 3-Phosphonooxypyruvate + L-Glutamate (R04173, EC 2.6.1.52). Catalysed by phosphoserine aminotransferase: serC (E0Z06_07735).
3) O-Phospho-L-serine => L-Serine. O-Phospho-L-serine + H2O <=> L-Serine + Orthophosphate (R00582, EC 3.1.3.3). Catalysed by phosphoserine phosphatase: serB (E0Z06_10805).

## Reaction sequence 2 (genes listed for only part of it)
1) Glycine => L-Serine. 5,10-Methylenetetrahydrofolate + Glycine + H2O <=> Tetrahydrofolate + L-Serine (R00945, EC 2.1.2.1). Catalysed by glycine hydroxymethyltransferase: E0Z06_05265.
2) L-Serine => Hydroxypyruvate. L-Serine + Glyoxylate <=> Hydroxypyruvate + Glycine (R00588, EC 2.6.1.45). Catalysed by alanine-glyoxylate transaminase / serine-glyoxylate transaminase / serine-pyruvate transaminase: E0Z06_07455.
3) Hydroxypyruvate => D-Glycerate. Reaction R01388. No gene is listed for this step.
4) D-Glycerate => 2-Phospho-D-glycerate. Reaction R08572. No gene is listed for this step.
5) 2-Phospho-D-glycerate <=> Phosphoenolpyruvate. 2-Phospho-D-glycerate <=> Phosphoenolpyruvate + H2O (R00658, EC 4.2.1.11). Catalysed by enolase 1/2/3: E0Z06_04235.
6) Phosphoenolpyruvate => Oxaloacetate. Orthophosphate + Oxaloacetate <=> H2O + Phosphoenolpyruvate + CO2 (R00345, EC 4.1.1.31). Catalysed by phosphoenolpyruvate carboxylase: E0Z06_00405.
7) Oxaloacetate => (S)-Malate. (S)-Malate + NAD+ <=> Oxaloacetate + NADH + H+ (R00342, EC 1.1.1.37). Catalysed by malate dehydrogenase: E0Z06_01600.
8) (S)-Malate => L-Malyl-CoA. Reaction R01256. No gene is listed for this step.
9) L-Malyl-CoA => Glyoxylate. Reaction R00473. No gene is listed for this step.
10) Glyoxylate => Glycine. Reaction R00588 (E0Z06_07455), as in step 2 of reaction sequence 2.

## Reaction sequence 3 (genes listed for only part of it)
1) Formaldehyde => Glycerone. Reaction R01440. No gene is listed for this step.
2) Glycerone => Glycerone phosphate. Reaction R01011. No gene is listed for this step.
3) Glycerone phosphate <=> D-Fructose 1,6-bisphosphate. D-Fructose 1,6-bisphosphate <=> Glycerone phosphate + D-Glyceraldehyde 3-phosphate (R01068, EC 4.1.2.13). Catalysed by fructose-bisphosphate aldolase, class II: E0Z06_06080.
4) D-Fructose 1,6-bisphosphate => D-Fructose 6-phosphate. D-Fructose 1,6-bisphosphate + H2O <=> D-Fructose 6-phosphate + Orthophosphate (R00762, EC 3.1.3.11). Catalysed by fructose-1,6-bisphosphatase I: E0Z06_11565.

## Further reactions
* Acetate <=> Acetyl-CoA. ATP + Acetate + CoA <=> AMP + Diphosphate + Acetyl-CoA (R00235, EC 6.2.1.1). Catalysed by acetyl-CoA synthetase: acs (E0Z06_08230).
* (2R)-3-Sulfolactate => 3-Sulfopyruvate. (2R)-3-Sulfolactate + NAD+ <=> 3-Sulfopyruvate + NADH + H+ (R07136, EC 1.1.1.37). Catalysed by malate dehydrogenase: E0Z06_01600.
* D-Fructose 6-phosphate => D-Fructose 1,6-bisphosphate. ATP + D-Fructose 6-phosphate <=> ADP + D-Fructose 1,6-bisphosphate (R00756, EC 2.7.1.11). Catalysed by 6-phosphofructokinase 1: E0Z06_07630.
* L-Serine => 5,10-Methylenetetrahydromethanopterin. L-Serine + 5,6,7,8-Tetrahydromethanopterin <=> 5,10-Methylenetetrahydromethanopterin + Glycine + H2O (R09099, EC 2.1.2.1). Catalysed by glycine hydroxymethyltransferase: E0Z06_05265.
* 2-Phospho-D-glycerate <=> 3-Phospho-D-glycerate (R01518, EC 5.4.2.12). Catalysed by 2,3-bisphosphoglycerate-independent phosphoglycerate mutase: E0Z06_11755.
* Pyruvate => Phosphoenolpyruvate. ATP + Pyruvate + H2O <=> AMP + Phosphoenolpyruvate + Orthophosphate (R00199, EC 2.7.9.2). Catalysed by pyruvate, water dikinase: E0Z06_07515.
* S-(Hydroxymethyl)glutathione => S-Formylglutathione. S-(Hydroxymethyl)glutathione + NAD+ <=> S-Formylglutathione + NADH + H+ (R06983, EC 1.1.1.284). Catalysed by S-(hydroxymethyl)glutathione dehydrogenase / alcohol dehydrogenase: E0Z06_06450.
* S-Formylglutathione => Formate. S-Formylglutathione + H2O <=> Formate + Glutathione (R00527, EC 3.1.2.12). Catalysed by S-formylglutathione hydrolase: fghA (E0Z06_06455).

This pathway is Methane metabolism - Rheinheimera sp. D18.
KEGG pathway rhh00680
Class: Metabolism > Energy metabolism

Methane is metabolized principally by methanotrophs and methanogens in the global carbon cycle. Methanotrophs consume methane as the only source of carbon, while methanogens produce methane as a metabolic byproduct. Methylotrophs, which are microorganisms that can obtain energy for growth by oxidizing one-carbon compounds, such as methanol and methane, are situated between methanotrophs and methanogens. Methanogens can obtain energy for growth by converting a limited number of substrates to methane under anaerobic conditions. Three types of methanogenic pathways are known: CO2 to methane, methanol to methane, and acetate to methane. Methanogens use 2-mercaptoethanesulfonate (CoM; coenzyme M) as the terminal methyl carrier in methanogenesis and have four enzymes for CoM biosynthesis. Coenzyme B-Coenzyme M heterodisulfide reductase (Hdr), requiring for the final reaction steps of methanogenic pathway, is divided into two types: cytoplasmic HdrABC in most methanogens and membrane-bound HdrED in Methanosarcina species. In methanotrophs and methyltrophs methane is oxidized to form formaldehyde, which is at the diverging point for further oxidation to CO2 for energy source and assimilation for biosynthesis. There are three pathways that convert formaldehyde to C2 or C3 compounds: serine pathway, ribulose monophosphate pathway, and xylulose monophosphate pathway. The first two pathways are found in prokaryotes and the third is found in yeast. As a special case of methylotrophs, various amines can be used as carbon sources in trimethylamine metabolism.

## Modules complete in this genome
* Serine biosynthesis, glycerate-3P => serine (M00020)
